UDP-N-acetyl-alpha-D-glucosamine biosynthesis in Pseudohalioglobus sediminis

Class: Nucleotide-sugar biosynthesis. Proteins placed by automatic annotation (unreviewed entries).

Sub-pathway: UDP-N-acetyl-alpha-D-glucosamine from N-acetyl-alpha-D-glucosamine 1-phosphate
Step 1 of 1: UDP-N-acetylglucosamine diphosphorylase (EC 2.7.7.23); glucosamine-1-phosphate N-acetyltransferase (EC 2.3.1.157). Genes: glmU (F0M18_11865, A0A5B0WTU0)
  N-acetyl-alpha-D-glucosamine 1-phosphate + UTP + H(+) = UDP-N-acetyl-alpha-D-glucosamine + diphosphate [RHEA:13509]
  alpha-D-glucosamine 1-phosphate + acetyl-CoA = N-acetyl-alpha-D-glucosamine 1-phosphate + CoA + H(+) [RHEA:13725]
